(R)-pantothenate biosynthesis in Allobosea lupini

Class: Cofactor biosynthesis. Proteins placed by automatic annotation (unreviewed entries).

Sub-pathway: (R)-pantoate from 3-methyl-2-oxobutanoate
Step 1 of 2: 3-methyl-2-oxobutanoate hydroxymethyltransferase (EC 2.1.2.11). Genes: panB (SAMN04515666_101410, A0A1H7GSA3)
  (6R)-5,10-methylene-5,6,7,8-tetrahydrofolate + 3-methyl-2-oxobutanoate + H2O = 2-dehydropantoate + (6S)-5,6,7,8-tetrahydrofolate [RHEA:11824]
Step 2 of 2: 2-dehydropantoate 2-reductase (EC 1.1.1.169). Genes: SAMN04515666_104206 (A0A1H7R345), SAMN04515666_10639 (A0A1H7TZ71), SAMN04515666_106187 (A0A1H7UB31), SAMN04515666_11611 (A0A1H7ZWS2)
  (R)-pantoate + NADP(+) = 2-dehydropantoate + NADPH + H(+) [RHEA:16233]

Sub-pathway: (R)-pantothenate from (R)-pantoate and beta-alanine
Step 1 of 1: pantoate--beta-alanine ligase (AMP-forming) (EC 6.3.2.1). Genes: panC (SAMN04515666_11332, A0A1H7YXB2)
  (R)-pantoate + beta-alanine + ATP = (R)-pantothenate + AMP + diphosphate + H(+) [RHEA:10912]
